Organism: Centipeda periodontii DSM 2778. Proteins placed by automatic annotation (unreviewed entries).

Sub-pathway: prephenate from chorismate
Step 1 of 1: chorismate mutase (EC 5.4.99.5). Genes: aroH (HMPREF9081_0989, F5RLA2)
  chorismate = prephenate [RHEA:13897]

Pathway: prephenate biosynthesis (metabolic intermediate biosynthesis) in Centipeda periodontii DSM 2778.
